One subsystem of AGORA2 Lactobacillus paracasei subsp paracasei Lpp46, a genome-scale metabolic model of Lactobacillus paracasei subsp paracasei Lpp46, version 2.01: 9 reactions and 15 genes.
Reactions are grouped by the subsystem they have in other AGORA2 strains.

1. 2,2-iminodipropanoate:NAD+ oxidoreductase (L-alanine-forming)
   Alanopine + H2O + NAD+ ⇌ L-alanine + H+ + NADH + Pyruvate  (cytoplasm)
   Genes: WP_003563579.1

2. 2,3-diaminopropanoate ammonia-lyase
   2,3-diaminopropionate + H2O ⇌ 2 Ammonium + Pyruvate  (cytoplasm)
   Genes: WP_016386717.1

3. N-(D-1-carboxyethyl)-beta-alanine:NAD+ oxidoreductase(beta-alanine-forming)
   beta-Alanopine + H2O + NAD+ ⇌ beta-alanine + H+ + NADH + Pyruvate  (cytoplasm)
   Genes: LPP46_RS08375 or WP_003579093.1

4. beta-Alanyl-N(pai)-methyl-L-histidine hydrolase
   Anserine + H2O ⇌ 3-Methylhistidine + beta-alanine  (cytoplasm)
   Genes: LPP46_RS12780

5. N-Acetyl-beta-alanine amidohydrolase
   H2O + N-Acetyl-beta-alanine ⇌ Acetate + beta-alanine  (cytoplasm)
   Genes: WP_013245376.1 or WP_003566101.1 or LPP46_RS10780 or LPP46_RS01595

6. Aminobutyraldehyde Dehydrogenase, EC 1.2.1.-, 1.2.1.19, 1.2.1.3
   4-Aminobutanal + H2O + NAD+ → 4-Aminobutanoate + 2 H+ + NADH  (cytoplasm)
   Genes: WP_003571433.1 or WP_003562670.1 or LPP46_RS11695 or LPP46_RS04300

7. 4-Aminobutyraldehyde:nad[c]+ oxidoreductase, EC 1.2.1.3
   4-Aminobutanal + H2O + NADP+ ⇌ 4-Aminobutanoate + 2 H+ + NADPH  (cytoplasm)
   Genes: WP_003571433.1

8. beta-Alanyl-CoA cmmonia-lyase
   beta-Alanyl-CoA ⇌ H+ + Ammonium + acryloyl-CoA(4-)  (cytoplasm)
   Genes: LPP46_RS05335 or WP_003606222.1

9. Beta-Aminopropion Aldehyde:NAD+ Oxidoreductase
   beta-Aminopropion aldehyde + H2O + NAD+ → beta-alanine + 2 H+ + NADH  (cytoplasm)
   Genes: WP_003571433.1 or LPP46_RS04300

Subsystem: Beta-alanine metabolism